Agmatine biosynthesis in Solimonas aquatica

Class: Amine and polyamine biosynthesis. Proteins placed by automatic annotation (unreviewed entries).

Sub-pathway: agmatine from L-arginine
Step 1 of 1: arginine decarboxylase (EC 4.1.1.19). Genes: speA (SAMN04488038_107180, A0A1H9GSC4)
  L-arginine + H(+) = agmatine + CO2 [RHEA:17641]
